Glycine biosynthesis in [Clostridium] scindens ATCC 35704

Class: Amino-acid biosynthesis. Proteins placed by automatic annotation (unreviewed entries).

Sub-pathway: glycine from L-serine
Step 1 of 1: glycine hydroxymethyltransferase (EC 2.1.2.1). Genes: glyA (HDCHBGLK_03534, B0N9E5)
  (6R)-5,10-methylene-5,6,7,8-tetrahydrofolate + glycine + H2O = (6S)-5,6,7,8-tetrahydrofolate + L-serine [RHEA:15481]
